A KEGG organism pathway
Organism: Streptomyces cynarae (Prokaryotes > Bacteria > Actinomycetota > Streptomyces)
The steps and any description are KEGG's general ones. This genome's genes are matched to them by orthology.

[Reaction sequence 1]
1. D-Glyceraldehyde 3-phosphate + Pyruvate <=> 1-Deoxy-D-xylulose 5-phosphate. Pyruvate + D-Glyceraldehyde 3-phosphate <=> 1-Deoxy-D-xylulose 5-phosphate + CO2 (R05636, EC 2.2.1.7). Catalysed by 1-deoxy-D-xylulose-5-phosphate synthase: dxs (N8I84_30250), dxs (N8I84_34285).
2. 1-Deoxy-D-xylulose 5-phosphate => 2-C-Methyl-D-erythritol 4-phosphate. 2-C-Methyl-D-erythritol 4-phosphate + NADP+ <=> 1-Deoxy-D-xylulose 5-phosphate + NADPH + H+ (R05688, EC 1.1.1.267). Catalysed by 1-deoxy-D-xylulose-5-phosphate reductoisomerase: dxr (N8I84_28720).
3. 2-C-Methyl-D-erythritol 4-phosphate => 4-(Cytidine 5'-diphospho)-2-C-methyl-D-erythritol. 2-C-Methyl-D-erythritol 4-phosphate + CTP <=> 4-(Cytidine 5'-diphospho)-2-C-methyl-D-erythritol + Diphosphate (R05633, EC 2.7.7.60). Catalysed by 2-C-methyl-D-erythritol 4-phosphate cytidylyltransferase: ispD (N8I84_19110).
4. 4-(Cytidine 5'-diphospho)-2-C-methyl-D-erythritol => 2-Phospho-4-(cytidine 5'-diphospho)-2-C-methyl-D-erythritol. 4-(Cytidine 5'-diphospho)-2-C-methyl-D-erythritol + ATP <=> 2-Phospho-4-(cytidine 5'-diphospho)-2-C-methyl-D-erythritol + ADP (R05634, EC 2.7.1.148). Catalysed by 4-diphosphocytidyl-2-C-methyl-D-erythritol kinase: N8I84_17330.
5. 2-Phospho-4-(cytidine 5'-diphospho)-2-C-methyl-D-erythritol => 2-C-Methyl-D-erythritol 2,4-cyclodiphosphate. 2-Phospho-4-(cytidine 5'-diphospho)-2-C-methyl-D-erythritol <=> 2-C-Methyl-D-erythritol 2,4-cyclodiphosphate + CMP (R05637, EC 4.6.1.12). Catalysed by 2-C-methyl-D-erythritol 2,4-cyclodiphosphate synthase: ispF (N8I84_19105).
6. 2-C-Methyl-D-erythritol 2,4-cyclodiphosphate => 1-Hydroxy-2-methyl-2-butenyl 4-diphosphate. 2-C-Methyl-D-erythritol 2,4-cyclodiphosphate + 2 Reduced ferredoxin <=> 1-Hydroxy-2-methyl-2-butenyl 4-diphosphate + H2O + 2 Oxidized ferredoxin (R08689, EC 1.17.7.1). Catalysed by (E)-4-hydroxy-3-methylbut-2-enyl-diphosphate synthase: ispG (N8I84_28740), ispG (N8I84_34280). Alternatively: 1-Hydroxy-2-methyl-2-butenyl 4-diphosphate + H2O + Oxidized flavodoxin <=> 2-C-Methyl-D-erythritol 2,4-cyclodiphosphate + Reduced flavodoxin (R10859, EC 1.17.7.3). Catalysed by (E)-4-hydroxy-3-methylbut-2-enyl-diphosphate synthase: ispG.
7. 1-Hydroxy-2-methyl-2-butenyl 4-diphosphate => Isopentenyl diphosphate. 1-Hydroxy-2-methyl-2-butenyl 4-diphosphate + 2 Reduced ferredoxin + 2 H+ <=> Isopentenyl diphosphate + 2 Oxidized ferredoxin + H2O (R05884, EC 1.17.7.4). Catalysed by 4-hydroxy-3-methylbut-2-en-1-yl diphosphate reductase: N8I84_25585.
8. Isopentenyl diphosphate <=> Dimethylallyl diphosphate (R01123, EC 5.3.3.2). Catalysed by isopentenyl-diphosphate Delta-isomerase: idi (N8I84_34200).

[Reaction sequence 2]
1. Dimethylallyl diphosphate + Isopentenyl diphosphate => Geranyl diphosphate. Dimethylallyl diphosphate + Isopentenyl diphosphate <=> Diphosphate + Geranyl diphosphate (R01658, EC 2.5.1.1). Catalysed by geranylgeranyl diphosphate synthase, type I: N8I84_02770, N8I84_26515, N8I84_34260.
2. Geranyl diphosphate + Isopentenyl diphosphate => trans,trans-Farnesyl diphosphate. Geranyl diphosphate + Isopentenyl diphosphate <=> Diphosphate + trans,trans-Farnesyl diphosphate (R02003, EC 2.5.1.10). Catalysed by geranylgeranyl diphosphate synthase, type I: N8I84_02770, N8I84_26515, N8I84_34260.
3. trans,trans-Farnesyl diphosphate + Isopentenyl diphosphate => Geranylgeranyl diphosphate. trans,trans-Farnesyl diphosphate + Isopentenyl diphosphate <=> Diphosphate + Geranylgeranyl diphosphate (R02061, EC 2.5.1.29). Catalysed by geranylgeranyl diphosphate synthase, type I: N8I84_02770, N8I84_26515, N8I84_34260.

[Further reactions]
* Acetyl-CoA <=> Acetoacetyl-CoA. 2 Acetyl-CoA <=> CoA + Acetoacetyl-CoA (R00238, EC 2.3.1.9). Catalysed by acetyl-CoA C-acetyltransferase: N8I84_16945, N8I84_23275, N8I84_27295, N8I84_34120, N8I84_37120.
* trans-Anhydromevalonate 5-phosphate => Isopentenyl phosphate. trans-Anhydromevalonate 5-phosphate <=> Isopentenyl phosphate + CO2 (R12895, EC 4.1.1.126). Catalysed by flavin prenyltransferase: N8I84_23235.
* Geranyl diphosphate + Isopentenyl diphosphate => 2-cis,6-trans-Farnesyl diphosphate. Geranyl diphosphate + Isopentenyl diphosphate <=> 2-cis,6-trans-Farnesyl diphosphate + Diphosphate (R08528, EC 2.5.1.68). Catalysed by short-chain Z-isoprenyl diphosphate synthase: N8I84_25470.
* 1-Hydroxy-2-methyl-2-butenyl 4-diphosphate => Dimethylallyl diphosphate. Dimethylallyl diphosphate + 2 Oxidized ferredoxin + H2O <=> 1-Hydroxy-2-methyl-2-butenyl 4-diphosphate + 2 Reduced ferredoxin + 2 H+ (R08210, EC 1.17.7.4). Catalysed by 4-hydroxy-3-methylbut-2-en-1-yl diphosphate reductase: N8I84_25585.
* trans,trans-Farnesyl diphosphate => di-trans,poly-cis-Undecaprenyl diphosphate. trans,trans-Farnesyl diphosphate + 8 Isopentenyl diphosphate <=> di-trans,poly-cis-Undecaprenyl diphosphate + 8 Diphosphate (R06447, EC 2.5.1.31). Catalysed by undecaprenyl diphosphate synthase: N8I84_13700.

Name of this pathway: Terpenoid backbone biosynthesis - Streptomyces cynarae
KEGG pathway scyn00900
Class: Metabolism > Metabolism of terpenoids and polyketides

[Modules complete in this genome]
* C10-C20 isoprenoid biosynthesis, bacteria (M00364)
* C10-C20 isoprenoid biosynthesis, archaea (M00365)
* C5 isoprenoid biosynthesis, non-mevalonate pathway (M00096)
